UMP biosynthesis via de novo pathway in Rhodococcoides kyotonense

Class: Pyrimidine metabolism. Proteins placed by automatic annotation (unreviewed entries).

Sub-pathway: (S)-dihydroorotate from bicarbonate
Step 1 of 3: carbamoyl-phosphate synthase (glutamine-hydrolyzing) (EC 6.3.5.5); glutaminase (EC 3.5.1.2). Genes: carA (A3K89_02525, A0A177YFH3), carA (SAMN05421642_101173, A0A239CTD7)
  hydrogencarbonate + L-glutamine + 2 ATP + H2O = carbamoyl phosphate + L-glutamate + 2 ADP + phosphate + 2 H(+) [RHEA:18633]
  L-glutamine + H2O = L-glutamate + NH4(+) [RHEA:15889]
Step 1 of 3: carbamoyl-phosphate synthase (glutamine-hydrolyzing) (EC 6.3.5.5); carbamoyl-phosphate synthase (ammonia) (EC 6.3.4.16). Genes: carB (A3K89_02520, A0A177YFS3), carB (SAMN05421642_101172, A0A239CRY8)
  hydrogencarbonate + L-glutamine + 2 ATP + H2O = carbamoyl phosphate + L-glutamate + 2 ADP + phosphate + 2 H(+) [RHEA:18633]
  hydrogencarbonate + NH4(+) + 2 ATP = carbamoyl phosphate + 2 ADP + phosphate + 2 H(+) [RHEA:18029]
Step 2 of 3: aspartate carbamoyltransferase (EC 2.1.3.2). Genes: pyrB (A3K89_02540, A0A177YFR0), pyrB (SAMN05421642_101176, A0A239CSY6)
  carbamoyl phosphate + L-aspartate = N-carbamoyl-L-aspartate + phosphate + H(+) [RHEA:20013]
Step 3 of 3: dihydroorotase (EC 3.5.2.3). Genes: pyrC (A3K89_02535, A0A177YFH9), pyrC (SAMN05421642_101175, A0A239CS57)
  (S)-dihydroorotate + H2O = N-carbamoyl-L-aspartate + H(+) [RHEA:24296]

Sub-pathway: orotate from (S)-dihydroorotate (quinone route)
Step 1 of 1: dihydroorotate dehydrogenase (quinone) (EC 1.3.5.2). Genes: pyrD (A3K89_02100, A0A177YHD0), pyrD (SAMN05421642_10187, A0A239CLC4)
  (S)-dihydroorotate + a quinone = orotate + a quinol [RHEA:30187]

Sub-pathway: UMP from orotate
Step 1 of 2: orotate phosphoribosyltransferase (EC 2.4.2.10). Genes: pyrE (A3K89_15970, A0A177YL95), pyrE (SAMN05421642_104258, A0A239GIS0)
  orotidine 5'-phosphate + diphosphate = orotate + 5-phospho-alpha-D-ribose 1-diphosphate [RHEA:10380]
Step 2 of 2: orotidine-5'-phosphate decarboxylase (EC 4.1.1.23). Genes: pyrF (A3K89_02515, A0A177YG62), pyrF (SAMN05421642_101171, A0A239CRZ1)
  orotidine 5'-phosphate + H(+) = UMP + CO2 [RHEA:11596]
